Gut microbiome atlas model msp_1958: Transport
Organism: unclassified Sutterellaceae (metagenomic species pangenome msp_1958)
141 reactions.
The model file names no subsystems; reactions are grouped by the subsystem or pathway that their identifiers have in BiGG, VMH, KEGG or MetaCyc, so a group may be only a fragment of its pathway.

- Cl- [boundary] <=> Cl- [cytosol]. t_Cl, no gene assigned.
- Sulfate [boundary] <=> Sulfate [cytosol]. t_Sulfate, no gene assigned.
- Cu2+ [boundary] <=> Cu2+ [cytosol]. t_Cu2+, no gene assigned.
- Mg [boundary] <=> Mg [cytosol]. t_Mg, no gene assigned.
- Ca2+ [boundary] <=> Ca2+ [cytosol]. t_Ca2+, no gene assigned.
- NH3 [boundary] <=> NH3 [cytosol]. t_NH3, no gene assigned.
- H2O [boundary] <=> H2O [cytosol]. t_H2O, no gene assigned.
- Biomass [boundary] <=> Biomass [cytosol]. t_Biomass, no gene assigned.
- D-Lactate [boundary] <=> D-Lactate [cytosol]. t_D-Lactate, no gene assigned.
- Ethanol [boundary] <=> Ethanol [cytosol]. t_Ethanol, no gene assigned.
- Formate [boundary] <=> Formate [cytosol]. t_Formate, no gene assigned.
- H2 [boundary] <=> H2 [cytosol]. t_H2, no gene assigned.
- L-Lactate [boundary] <=> L-Lactate [cytosol]. t_L-Lactate, no gene assigned.
- Nitrite [boundary] <=> Nitrite [cytosol]. t_Nitrite, no gene assigned.
- Phosphate [boundary] <=> Phosphate [cytosol]. t_Phosphate, no gene assigned.
- Propionate [boundary] <=> Propionate [cytosol]. t_Propionate, no gene assigned.
- O2 [boundary] <=> O2 [cytosol]. t_O2, no gene assigned.
- D-Glucose [boundary] <=> D-Glucose [cytosol]. t_D-Glucose, no gene assigned.
- CO2 [boundary] <=> CO2 [cytosol]. t_CO2, no gene assigned.
- Acetate [boundary] <=> Acetate [cytosol]. t_Acetate, no gene assigned.
- Succinate [boundary] <=> Succinate [cytosol]. t_Succinate, no gene assigned.
- H2S [boundary] <=> H2S [cytosol]. t_H2S, no gene assigned.
- Fe2+ [boundary] <=> Fe2+ [cytosol]. t_Fe2, no gene assigned.
- fe3 [boundary] <=> fe3 [cytosol]. t_fe3, no gene assigned.
- Acetaldehyde [boundary] <=> Acetaldehyde [cytosol]. t_Acetaldehyde, no gene assigned.
- Adenosine [boundary] <=> Adenosine [cytosol]. t_Adenosine, no gene assigned.
- Allantoin [boundary] <=> Allantoin [cytosol]. t_Allantoin, no gene assigned.
- AMP [boundary] <=> AMP [cytosol]. t_AMP, no gene assigned.
- BIOT [boundary] <=> BIOT [cytosol]. t_BIOT, no gene assigned.
- Choline [boundary] <=> Choline [cytosol]. t_Choline, no gene assigned.
- Cytidine [boundary] <=> Cytidine [cytosol]. t_Cytidine, no gene assigned.
- Cytosine [boundary] <=> Cytosine [cytosol]. t_Cytosine, no gene assigned.
- D-Alanine [boundary] <=> D-Alanine [cytosol]. t_DAlanine, no gene assigned.
- Deoxyadenosine [boundary] <=> Deoxyadenosine [cytosol]. t_Deoxyadenosine, no gene assigned.
- Deoxycytidine [boundary] <=> Deoxycytidine [cytosol]. t_Deoxycytidine, no gene assigned.
- Deoxyguanosine [boundary] <=> Deoxyguanosine [cytosol]. t_Deoxyguanosine, no gene assigned.
- Deoxyinosine [boundary] <=> Deoxyinosine [cytosol]. t_Deoxyinosine, no gene assigned.
- Deoxyuridine [boundary] <=> Deoxyuridine [cytosol]. t_Deoxyuridine, no gene assigned.
- D-Ribose [boundary] <=> D-Ribose [cytosol]. t_DRibose, no gene assigned.
- D-Serine [boundary] <=> D-Serine [cytosol]. t_DSerine, no gene assigned.
- GLUM [boundary] <=> GLUM [cytosol]. t_GLUM, no gene assigned.
- Glycerol [boundary] <=> Glycerol [cytosol]. t_Glycerol, no gene assigned.
- GSH [boundary] <=> GSH [cytosol]. t_GSH, no gene assigned.
- Guanine [boundary] <=> Guanine [cytosol]. t_Guanine, no gene assigned.
- H2S2O3 [boundary] <=> H2S2O3 [cytosol]. t_H2S2O3, no gene assigned.
- Heme [boundary] <=> Heme [cytosol]. t_Heme, no gene assigned.
- Homocysteine [boundary] <=> Homocysteine [cytosol]. t_Homocysteine, no gene assigned.
- HYXN [boundary] <=> HYXN [cytosol]. t_HYXN, no gene assigned.
- Inosine [boundary] <=> Inosine [cytosol]. t_Inosine, no gene assigned.
- LACT [boundary] <=> LACT [cytosol]. t_LACT, no gene assigned.
- L-Alanine [boundary] <=> L-Alanine [cytosol]. t_LAlanine, no gene assigned.
- L-Arabinose [boundary] <=> L-Arabinose [cytosol]. t_LArabinose, no gene assigned.
- L-Arginine [boundary] <=> L-Arginine [cytosol]. t_LArginine, no gene assigned.
- L-Asparagine [boundary] <=> L-Asparagine [cytosol]. t_LAsparagine, no gene assigned.
- L-Aspartate [boundary] <=> L-Aspartate [cytosol]. t_LAspartate, no gene assigned.
- L-Cysteine [boundary] <=> L-Cysteine [cytosol]. t_LCysteine, no gene assigned.
- L-Glutamate [boundary] <=> L-Glutamate [cytosol]. t_LGlutamate, no gene assigned.
- L-Glutamine [boundary] <=> L-Glutamine [cytosol]. t_LGlutamine, no gene assigned.
- L-Histidine [boundary] <=> L-Histidine [cytosol]. t_LHistidine, no gene assigned.
- L-Inositol [boundary] <=> L-Inositol [cytosol]. t_LInositol, no gene assigned.
- L-Isoleucine [boundary] <=> L-Isoleucine [cytosol]. t_LIsoleucine, no gene assigned.
- L-Leucine [boundary] <=> L-Leucine [cytosol]. t_LLeucine, no gene assigned.
- L-Lysine [boundary] <=> L-Lysine [cytosol]. t_LLysine, no gene assigned.
- L-Methionine [boundary] <=> L-Methionine [cytosol]. t_LMethionine, no gene assigned.
- L-Phenylalanine [boundary] <=> L-Phenylalanine [cytosol]. t_LPhenylalanine, no gene assigned.
- L-Threonine [boundary] <=> L-Threonine [cytosol]. t_LThreonine, no gene assigned.
- L-Tryptophan [boundary] <=> L-Tryptophan [cytosol]. t_LTryptophan, no gene assigned.
- L-Tyrosine [boundary] <=> L-Tyrosine [cytosol]. t_LTyrosine, no gene assigned.
- L-Valine [boundary] <=> L-Valine [cytosol]. t_LValine, no gene assigned.
- Niacin [boundary] <=> Niacin [cytosol]. t_Niacin, no gene assigned.
- Ornithine [boundary] <=> Ornithine [cytosol]. t_Ornithine, no gene assigned.
- PPi [boundary] <=> PPi [cytosol]. t_PPi, no gene assigned.
- Pyridoxol [boundary] <=> Pyridoxol [cytosol]. t_Pyridoxol, no gene assigned.
- XAN [boundary] <=> XAN [cytosol]. t_XAN, no gene assigned.
- 5'-Deoxyadenosine [boundary] <=> 5'-Deoxyadenosine [cytosol]. t_5Deoxyadenosine, no gene assigned.
- Acetoacetate [boundary] <=> Acetoacetate [cytosol]. t_Acetoacetate, no gene assigned.
- BET [boundary] <=> BET [cytosol]. t_BET, no gene assigned.
- Carnosine [boundary] <=> Carnosine [cytosol]. t_Carnosine, no gene assigned.
- Cys-Gly [boundary] <=> Cys-Gly [cytosol]. t_CysGly, no gene assigned.
- Glycine [boundary] <=> Glycine [cytosol]. t_Glycine, no gene assigned.
- Glycolaldehyde [boundary] <=> Glycolaldehyde [cytosol]. t_Glycolaldehyde, no gene assigned.
- L-Proline [boundary] <=> L-Proline [cytosol]. t_LProline, no gene assigned.
- Methanol [boundary] <=> Methanol [cytosol]. t_Methanol, no gene assigned.
- N-Acetyl-D-glucosamine [boundary] <=> N-Acetyl-D-glucosamine [cytosol]. t_NAcetylDglucosamine, no gene assigned.
- PM [boundary] <=> PM [cytosol]. t_PM, no gene assigned.
- Putrescine [boundary] <=> Putrescine [cytosol]. t_Putrescine, no gene assigned.
- Pyridoxal [boundary] <=> Pyridoxal [cytosol]. t_Pyridoxal, no gene assigned.
- Riboflavin [boundary] <=> Riboflavin [cytosol]. t_Riboflavin, no gene assigned.
- Spermidine [boundary] <=> Spermidine [cytosol]. t_Spermidine, no gene assigned.
- Taurine [boundary] <=> Taurine [cytosol]. t_Taurine, no gene assigned.
- Thiamin [boundary] <=> Thiamin [cytosol]. t_Thiamin, no gene assigned.
- Uracil [boundary] <=> Uracil [cytosol]. t_Uracil, no gene assigned.
- Uridine [boundary] <=> Uridine [cytosol]. t_Uridine, no gene assigned.
- Mn2+ [boundary] <=> Mn2+ [cytosol]. t_Mn2+, no gene assigned.
- Fumarate [boundary] <=> Fumarate [cytosol]. t_Fumarate, no gene assigned.
- Oxidized glutathione [boundary] <=> Oxidized glutathione [cytosol]. t_Oxidized glutathione, no gene assigned.
- Adenine [boundary] <=> Adenine [cytosol]. t_Adenine, no gene assigned.
- Nicotinamide [boundary] <=> Nicotinamide [cytosol]. t_Nicotinamide, no gene assigned.
- Co2+ [boundary] <=> Co2+ [cytosol]. t_Co2+, no gene assigned.
- D-Glutamate [boundary] <=> D-Glutamate [cytosol]. t_D-Glutamate, no gene assigned.
- Nitrate [boundary] <=> Nitrate [cytosol]. t_Nitrate, no gene assigned.
- Chorismate [boundary] <=> Chorismate [cytosol]. t_Chorismate, no gene assigned.
- Folate [boundary] <=> Folate [cytosol]. t_Folate, no gene assigned.
- Siroheme [boundary] <=> Siroheme [cytosol]. t_Siroheme, no gene assigned.
- Menaquinone 7 [boundary] <=> Menaquinone 7 [cytosol]. t_Menaquinone 7, no gene assigned.
- NADH [cytosol] + 5 H+ [cytosol] + Menaquinone 7 [cytosol] => NAD [cytosol] + mql7 [cytosol] + 4 H+ [extracellularC]. NADH dehydrogenase (menaquinone-7 & 4 protons) (EC 1.6.5.3), no gene assigned.
- 3 mql7 [cytosol] + 2 H+ [extracellular] + Nitrite [extracellular] => 3 Menaquinone 7 [cytosol] + NH3 [extracellular] + 2 H2O [extracellular]. Nitrite Reductase (EC 1.7.2.2), no gene assigned.
- NADH [cytosol] + 3 H+ [cytosol] + Menaquinone 7 [cytosol] => NAD [cytosol] + mql7 [cytosol] + 2 H+ [extracellularC]. NADH dehydrogenase (Menaquinone 7 & 2 protons), no gene assigned.
- 2-Demethylmenaquinone 8 [boundary] <=> 2-Demethylmenaquinone 8 [cytosol]. t_2-Demethylmenaquinone 8, no gene assigned.
- NADH [cytosol] + 2-Demethylmenaquinone 8 [cytosol] + H+ [extracellularC] => NAD [cytosol] + 2-Demethylmenaquinol 8 [cytosol]. NADH dehydrogenase (demethylmenaquinone-8 & 3 protons) (periplasm) (EC 1.6.5.3), no gene assigned.
- NADH [cytosol] + 3.8 H+ [cytosol] + 2-Demethylmenaquinone 8 [cytosol] => NAD [cytosol] + 2-Demethylmenaquinol 8 [cytosol] + 2.8 H+ [extracellularC]. NADH dehydrogenase (demethylmenaquinone-8 & 2.8 protons) (EC 1.6.5.3), no gene assigned.
- Menaquinone 8 [boundary] <=> Menaquinone 8 [cytosol]. t_Menaquinone 8, no gene assigned.
- NADH [cytosol] + 4 H+ [cytosol] + Menaquinone 8 [cytosol] => NAD [cytosol] + Menaquinol 8 [cytosol] + 3 H+ [extracellularC]. NADH dehydrogenase (menaquinone-8 & 3 protons) (periplasm) (EC 1.6.5.3), no gene assigned.
- NADH [cytosol] + 3 H+ [cytosol] + Menaquinone 8 [cytosol] => NAD [cytosol] + Menaquinol 8 [cytosol] + 2 H+ [extracellularC]. NADH dehydrogenase (menaquinone-8 & 2 protons) (EC 1.6.5.3), no gene assigned.
- Ubiquinone-8 [boundary] <=> Ubiquinone-8 [cytosol]. t_Ubiquinone-8, no gene assigned.
- 2-Oxobutyrate [boundary] <=> 2-Oxobutyrate [cytosol]. t_2-Oxobutyrate, no gene assigned.
- 3MOP [boundary] <=> 3MOP [cytosol]. t_3MOP, no gene assigned.
- ABEE [boundary] <=> ABEE [cytosol]. t_ABEE, no gene assigned.
- Neu5Ac [boundary] <=> Neu5Ac [cytosol]. t_Neu5Ac, no gene assigned.
- Glycerol-3-phosphate [boundary] <=> Glycerol-3-phosphate [cytosol]. t_Glycerol-3-phosphate, no gene assigned.
- H+ [boundary] <=> H+ [cytosol]. t_H+, no gene assigned.
- indol [boundary] <=> indol [cytosol]. t_indol, no gene assigned.
- Nicotinamide ribonucleotide [boundary] <=> Nicotinamide ribonucleotide [cytosol]. t_Nicotinamide ribonucleotide, no gene assigned.
- PAN [boundary] <=> PAN [cytosol]. t_PAN, no gene assigned.
- Pyridoxal phosphate [boundary] <=> Pyridoxal phosphate [cytosol]. t_Pyridoxal phosphate, no gene assigned.
- Zn2+ [boundary] <=> Zn2+ [cytosol]. t_Zn2+, no gene assigned.
- 1,2-Diacyl-sn-glycerol dioctadecanoyl [boundary] <=> 1,2-Diacyl-sn-glycerol dioctadecanoyl [cytosol]. t_1,2-Diacyl-sn-glycerol dioctadecanoyl, no gene assigned.
- meso-2,6-Diaminopimelate [boundary] <=> meso-2,6-Diaminopimelate [cytosol]. t_meso-2,6-Diaminopimelate, no gene assigned.
- L-Serine [boundary] <=> L-Serine [cytosol]. t_L-Serine, no gene assigned.
- beta D-Galactose [boundary] <=> beta D-Galactose [cytosol]. t_beta D-Galactose, no gene assigned.
- L-Fucose [boundary] <=> L-Fucose [cytosol]. t_L-Fucose, no gene assigned.
- octanoate [boundary] <=> octanoate [cytosol]. t_octanoate, no gene assigned.
- Isovaleric acid [boundary] <=> Isovaleric acid [cytosol]. t_Isovaleric_acid, no gene assigned.
- H2O2 [boundary] <=> H2O2 [cytosol]. t_H2O2, no gene assigned.
- NADH [cytosol] + 4 H+ [cytosol] + Ubiquinone-8 [cytosol] => NAD [cytosol] + Ubiquinol-8 [cytosol] + 3 H+ [extracellularC]. NADH dehydrogenase (ubiquinone-8 & 3 protons) (periplasm) (EC 1.6.5.3), no gene assigned.
- QH2 [cytosol] => Q [cytosol] + 2 H+ [extracellularC]. NADH:ubiquinone oxidoreductase (EC 1.6.5.3, 1.6.99.3), no gene assigned.
- NADH [cytosol] + 5 H+ [cytosol] + Ubiquinone-8 [cytosol] => NAD [cytosol] + Ubiquinol-8 [cytosol] + 4 H+ [extracellularC]. NADH dehydrogenase (ubiquinone-8 & 4 protons) (EC 1.6.5.3), no gene assigned.
- NADH [cytosol] + 4.5 H+ [cytosol] + Ubiquinone-8 [cytosol] => NAD [cytosol] + Ubiquinol-8 [cytosol] + 3.5 H+ [extracellularC]. NADH dehydrogenase (ubiquinone-8 & 3.5 protons) (EC 1.6.5.3), no gene assigned.
- Sulfite [boundary] <=> Sulfite [cytosol]. t_Sulfite, no gene assigned.
- 3 methymenaquinol 7 [cytosol] + 2 H+ [extracellular] + Nitrite [extracellular] => 3 methylmenaquinone 7 [cytosol] + NH3 [extracellular] + 2 H2O [extracellular]. Nitrite Reductase (EC 1.7.2.2), no gene assigned.
- NADH [cytosol] + 5 H+ [cytosol] + methylmenaquinone 7 [cytosol] => NAD [cytosol] + methymenaquinol 7 [cytosol] + 4 H+ [extracellularC]. NADH dehydrogenase (methylmenaquinone-7 & 4 protons) (EC 1.6.5.3), no gene assigned.